Organism: Lonicera japonica
Source: MapMan bin assignment (PLAZA 5.0)

Genes assigned to this bin (1):
- Lj2A240G35

MapMan bin: Amino acid metabolism > biosynthesis > glutamate family > glutamate-derived amino acids > ornithine > N2-acetylornithine deacetylase
Identifier: 4.1.1.1.1.6
Parent bin: Amino acid metabolism > biosynthesis > glutamate family > glutamate-derived amino acids > ornithine
